# Valine, leucine and isoleucine biosynthesis - Campylobacter lari RM2100
KEGG pathway cla00290
Organism: Campylobacter lari RM2100 (Prokaryotes > Bacteria > Campylobacterota > Campylobacter)
The steps and any description are KEGG's general ones. This genome's genes are matched to them by orthology.
Class: Metabolism > Amino acid metabolism

Valine/isoleucine biosynthesis, pyruvate => valine / 2-oxobutanoate => isoleucine (module M00019, complete in this genome)
1. Pyruvate => (S)-2-Acetolactate. (S)-2-Acetolactate + CO2 <=> 2 Pyruvate (R00226, EC 2.2.1.6). Catalysed by acetolactate synthase I/II/III large subunit: ilvI (CLA_0813); acetolactate synthase I/III small subunit: ilvH (CLA_0812).
2. (S)-2-Acetolactate <=> 3-Hydroxy-3-methyl-2-oxobutanoic acid (R05071, EC 1.1.1.86). Catalysed by ketol-acid reductoisomerase: ilvC (CLA_0948).
3. 3-Hydroxy-3-methyl-2-oxobutanoic acid <=> (R)-2,3-Dihydroxy-3-methylbutanoate. (R)-2,3-Dihydroxy-3-methylbutanoate + NADP+ <=> 3-Hydroxy-3-methyl-2-oxobutanoic acid + NADPH + H+ (R04440, EC 1.1.1.86). Catalysed by ketol-acid reductoisomerase: ilvC.
Alternative to steps 2-3: (S)-2-Acetolactate => (R)-2,3-Dihydroxy-3-methylbutanoate. (R)-2,3-Dihydroxy-3-methylbutanoate + NADP+ <=> (S)-2-Acetolactate + NADPH + H+ (R04439, EC 1.1.1.86). Catalysed by ketol-acid reductoisomerase: ilvC.
4. (R)-2,3-Dihydroxy-3-methylbutanoate => 3-Methyl-2-oxobutanoic acid. (R)-2,3-Dihydroxy-3-methylbutanoate <=> 3-Methyl-2-oxobutanoic acid + H2O (R04441, EC 4.2.1.9). Catalysed by dihydroxy-acid dehydratase: ilvD (CLA_1540).
5. 3-Methyl-2-oxobutanoic acid => L-Valine. L-Valine + 2-Oxoglutarate <=> 3-Methyl-2-oxobutanoic acid + L-Glutamate (R01214, EC 2.6.1.42). Catalysed by branched-chain amino acid aminotransferase: ilvE (CLA_1403).
6. New starting compound: 2-Oxobutanoate => (S)-2-Aceto-2-hydroxybutanoate. Pyruvate + 2-Oxobutanoate <=> (S)-2-Aceto-2-hydroxybutanoate + CO2 (R08648, EC 2.2.1.6). Catalysed by acetolactate synthase I/II/III large subunit: ilvI; acetolactate synthase I/III small subunit: ilvH.
7. (S)-2-Aceto-2-hydroxybutanoate <=> (R)-3-Hydroxy-3-methyl-2-oxopentanoate (R05069, EC 1.1.1.86). Catalysed by ketol-acid reductoisomerase: ilvC.
8. (R)-3-Hydroxy-3-methyl-2-oxopentanoate <=> (R)-2,3-Dihydroxy-3-methylpentanoate. (R)-2,3-Dihydroxy-3-methylpentanoate + NADP+ <=> (R)-3-Hydroxy-3-methyl-2-oxopentanoate + NADPH + H+ (R05068, EC 1.1.1.86). Catalysed by ketol-acid reductoisomerase: ilvC.
9. (R)-2,3-Dihydroxy-3-methylpentanoate => (S)-3-Methyl-2-oxopentanoic acid. (R)-2,3-Dihydroxy-3-methylpentanoate <=> (S)-3-Methyl-2-oxopentanoic acid + H2O (R05070, EC 4.2.1.9). Catalysed by dihydroxy-acid dehydratase: ilvD.
10. (S)-3-Methyl-2-oxopentanoic acid => L-Isoleucine. L-Isoleucine + 2-Oxoglutarate <=> (S)-3-Methyl-2-oxopentanoic acid + L-Glutamate (R02199, EC 2.6.1.42). Catalysed by branched-chain amino acid aminotransferase: ilvE.

Further reactions
L-Threonine => 2-Oxobutanoate. L-Threonine <=> 2-Oxobutanoate + Ammonia (R00996, EC 4.3.1.19). Catalysed by threonine dehydratase: ilvA (CLA_0965).
3-Methyl-2-oxobutanoic acid + Acetyl-CoA => alpha-Isopropylmalate. alpha-Isopropylmalate + CoA <=> Acetyl-CoA + 3-Methyl-2-oxobutanoic acid + H2O (R01213, EC 2.3.3.13). Catalysed by 2-isopropylmalate synthase: CLA_0768.
L-Leucine <=> 4-Methyl-2-oxopentanoate. L-Leucine + 2-Oxoglutarate <=> 4-Methyl-2-oxopentanoate + L-Glutamate (R01090, EC 2.6.1.42). Catalysed by branched-chain amino acid aminotransferase: ilvE.

Modules complete in this genome
Valine/isoleucine biosynthesis, pyruvate => valine / 2-oxobutanoate => isoleucine (M00019)
Isoleucine biosynthesis, threonine => 2-oxobutanoate => isoleucine (M00570)
